D-gluconate degradation in Cavenderia fasciculata

Class: Carbohydrate acid metabolism. Proteins placed by automatic annotation (unreviewed entries).

Member: gluconokinase (EC 2.7.1.12). Genes: DFA_00568 (F4PSL5)
  D-gluconate + ATP = 6-phospho-D-gluconate + ADP + H(+) [RHEA:19433]
